244447 (GEMsforTrophicLevels): Vitamin D metabolism
Organism: Cynoglossus semilaevis
34 reactions and 10 genes.

reaction | equation | compartment | EC | gene rule | PMID
HMR_2117 | H+ + NADPH + O2 + vitamin D3 -> calcidiol + H2O + NADP+ | mitochondria | 1.14.13.- | LOC103380768 | 7937829
HMR_2130 | 23s,25-dihydroxyvitamin D3 + H2O + NADP+ <-> calcidiol + H+ + NADPH + O2 | mitochondria | 1.14.13.- | coq6 or cyp4v2a | 11012668
HMR_2138 | calcidiol + H+ + NADPH + O2 -> (24R)-24,25-dihydroxycalciol + H2O + NADP+ | mitochondria | 1.14.13.126 | cyp24a1 | 12466393, 12485911
HMR_2140 | (24R)-24,25-dihydroxycalciol + H+ + NADH + O2 -> calcitetrol + H2O + NAD+ | mitochondria | 1.14.13.126 | cyp24a1 | -
HMR_2143 | calcitetrol + H+ + NADPH + O2 -> 24-oxo-1alpha,25-dihydroxyvitamin D3 + 2 H2O + NADP+ | mitochondria | 1.14.13.- | coq6 or cyp4v2a | -
HMR_2145 | 24-oxo-1alpha,25-dihydroxyvitamin D3 + H+ + NADPH + O2 -> 24-oxo-1alpha,23,25-trihydroxyvitamin D3 + H2O + NADP+ | mitochondria | 1.14.13.- | coq6 or cyp4v2a | 11012668
HMR_8006 | (24R)-24,25-dihydroxycalciol + H+ + NADPH + O2 -> calcitetrol + H2O + NADP+ | mitochondria | - | - | -
RE1309M: RE1309 | (24R)-24,25-dihydroxycalciol + H+ + NADH + O2 -> 23S,25,26-trihydroxyvitamin D3 + H2O + NAD+ | mitochondria | 3.4.24.16 | cyp24a1 | 11012668
HMR_2134 | 23S,25,26-trihydroxyvitamin D3 + O2 -> 25-hydroxyvitamin D3-26,23-lactol + H2O2 | mitochondria | 1.14.13.- | coq6 or cyp4v2a | 11012668
HMR_2136 | 25-hydroxyvitamin D3-26,23-lactol + O2 -> 25-hydroxyvitamin D3-26,23-lactone + H2O2 | mitochondria | 1.14.13.- | coq6 or cyp4v2a | 11012668
HMR_8008 | calcidiol + H+ + NADPH + O2 -> calcitriol + H2O + NADP+ | mitochondria | - | (ENSCSEG00000012244 or ENSCSEG00000012279 or ENSCSEG00000012290) and cyp27b1 and cubn | -
HMR_2132 | 23s,25-dihydroxyvitamin D3 + H+ + NADH + O2 -> 23S,25,26-trihydroxyvitamin D3 + H2O + NAD+ | mitochondria | 1.14.13.- | coq6 or cyp4v2a | 11012668
HMR_7996 | H+ + NADPH + O2 + vitamin D2 -> 25-hydroxyvitamin D2 + H2O + NADP+ | mitochondria | 1.14.13.15 | LOC103380768 | -
HMR_7999 | 25-hydroxyvitamin D2 + H+ + NADPH + O2 -> 24R,25-dihyoxyvitamin D2 + H2O + NADP+ | mitochondria | 1.14.13.126 | cyp24a1 | -
HMR_8003 | 24R,25-dihyoxyvitamin D2 + H+ + NADPH + O2 -> 1-alpha,24R,25-trihydroxyvitamin D2 + H2O + NADP+ | mitochondria | - | - | -
HMR_8004 | 25-hydroxyvitamin D2 + H+ + NADPH + O2 -> 1-alpha,25-dihydroxyvitamin D2 + H2O + NADP+ | mitochondria | - | (ENSCSEG00000012244 or ENSCSEG00000012279 or ENSCSEG00000012290) and cyp27b1 and cubn | -
HMR_8005 | 1-alpha,25-dihydroxyvitamin D2 + H+ + NADPH + O2 -> 1-alpha,24R,25-trihydroxyvitamin D2 + H2O + NADP+ | mitochondria | - | - | -
HMR_8012 | lumisterol 3 <-> previtamin D3 | cytosol | - | - | -
HMR_8011 | previtamin D3 <-> provitamin D3 | cytosol | - | - | -
HMR_2114: HMR 2114 | provitamin D3 -> vitamin D3 | cytosol | - | - | -
HMR_2115 | H+ + NADPH + O2 + vitamin D3 -> calcidiol + H2O + NADP+ | cytosol | 1.14.13.159 | cyp2r1 | 15465040, 7937829
HMR_2118 | calcidiol + H+ + NADPH + O2 -> calcitriol + H2O + NADP+ | cytosol | 1.14.13.13 | (ENSCSEG00000012244 or ENSCSEG00000012279 or ENSCSEG00000012290) and cyp27b1 and cubn | 11856765, 12855575
HMR_2129 | calcidiol + H+ + NADPH + O2 -> 23s,25-dihydroxyvitamin D3 + H2O + NADP+ | cytosol | 1.14.13.- | coq6 or cyp4v2a | 11012668
HMR_2131 | 23s,25-dihydroxyvitamin D3 + H+ + NADH + O2 -> 23S,25,26-trihydroxyvitamin D3 + H2O + NAD+ | cytosol | 1.14.13.- | coq6 or cyp4v2a | 11012668
HMR_2133 | 23S,25,26-trihydroxyvitamin D3 + O2 -> 25-hydroxyvitamin D3-26,23-lactol + H2O2 | cytosol | 1.14.13.- | coq6 or cyp4v2a | 11012668
HMR_2135 | 25-hydroxyvitamin D3-26,23-lactol + O2 -> 25-hydroxyvitamin D3-26,23-lactone + H2O2 | cytosol | 1.14.13.- | coq6 or cyp4v2a | 11012668
HMR_2137 | calcidiol + H+ + NADPH + O2 -> (24R)-24,25-dihydroxycalciol + H2O + NADP+ | cytosol | 1.14.13.126 | cyp24a1 | 12466393, 12485911
HMR_2139 | (24R)-24,25-dihydroxycalciol + H+ + NADH + O2 -> calcitetrol + H2O + NAD+ | cytosol | 1.14.13.126 | cyp24a1 | -
HMR_2142 | calcitetrol + H+ + NADPH + O2 -> 24-oxo-1alpha,25-dihydroxyvitamin D3 + 2 H2O + NADP+ | cytosol | 1.14.13.- | coq6 or cyp4v2a | -
HMR_2144 | 24-oxo-1alpha,25-dihydroxyvitamin D3 + H+ + NADPH + O2 -> 24-oxo-1alpha,23,25-trihydroxyvitamin D3 + H2O + NADP+ | cytosol | 1.14.13.- | coq6 or cyp4v2a | 11012668
HMR_8014 | previtamin D3 <-> vitamin D3 | cytosol | - | - | -
HMR_8013 | previtamin D3 <-> tachysterol 3 | cytosol | - | - | -
RE3144C: RE3144 | NADPH + O2 + 24,25,26,27-Tetranor-23-Oxo-Hydroxyvitamin D3 -> calcitroic acid + H2O + NADP+ | cytosol | 2.3.1.16 | - | 11012668
RE3144M: RE3144 | NADPH + O2 + 24,25,26,27-Tetranor-23-Oxo-Hydroxyvitamin D3 -> calcitroic acid + H2O + NADP+ | mitochondria | - | cyp24a1 | 11012668